Organism: Mus musculus (translated from human by orthology)
Modification: phosphorylation
Evidence: text mining, prediction, high-throughput screens or automatic expansion of pathway diagrams; not curated as such by hand; the effect may be indirect

Proteins and sites reported downstream:
- Atm: Ser1987 [REACH; PMID 34839359]

Upstream protein: Map3k21
Protein name: Mitogen-activated protein kinase kinase kinase 21